One subsystem of 16bestgem Saccharina latissima FEMALE, a genome-scale metabolic model of Saccharina latissima: 6 reactions and 20 genes.

- 2 NADP+ + CoA + (R)-mevalonate ⇌ 2 H+ + 2 NADPH + (S)-3-hydroxy-3-methylglutaryl-CoA in the cytosol. (R)-Mevalonate:NADP+ oxidoreductase (CoA acylating), encoded by (S_latissima_F_contig781_15692_1) or (S_latissima_F_contig610_13941_1) or (S_latissima_F_contig610_13939_1) or (S_latissima_F_contig781_15692_1 and S_latissima_F_contig610_13941_1).
- acetoacetyl-CoA + H2O + acetyl-CoA ⇌ H+ + CoA + (S)-3-hydroxy-3-methylglutaryl-CoA in the cytosol. (S)-3-Hydroxy-3-methylglutaryl-CoA acetoacetyl-CoA-lyase, encoded by (S_latissima_F_contig2279_7018_1) or (S_latissima_F_contig1038_346_1) or (S_latissima_F_contig1544_3796_1 and S_latissima_F_contig1544_3797_1) or (S_latissima_F_contig2279_7018_1 and S_latissima_F_contig1038_346_1) or (S_latissima_F_contig3404_10172_1).
- 2 acetyl-CoA ⇌ acetoacetyl-CoA + CoA in the cytosol. Acetyl-CoA:acetyl-CoA C-acetyltransferase, encoded by (S_latissima_F_contig6_13779_1) or (S_latissima_F_contig166_4390_1) or (S_latissima_F_contig2238_6889_1) or (S_latissima_F_contig2690_8387_1) or (S_latissima_F_contig182_5129_1 and S_latissima_F_contig182_5130_1) or (S_latissima_F_contig182_5130_1) or (S_latissima_F_contig23_7111_1).
- (R)-mevalonate + ATP ⇌ H+ + (R)-5-phosphomevalonate + ADP in the cytosol. ATP:(R)-mevalonate 5-phosphotransferase, encoded by S_latissima_F_contig140_2959_1.
- 3-methylbut-3-en-1-yl phosphate + ATP ⇌ 3-methylbut-3-en-1-yl diphosphate + ADP in the cytosol. ATP:isopentenyl phosphate phosphotransferase, encoded by S_latissima_F_contig1734_4774_1.
- 3-methylbut-3-en-1-yl diphosphate ⇌ prenyl diphosphate in the cytosol. Isopentenyl-diphosphate delta3-delta2-isomerase, encoded by (S_latissima_F_contig275_8566_1) or (S_latissima_F_contig413_11363_1) or (S_latissima_F_contig130_2265_1).

Subsystem: mevalonate pathway IV (archaea)